Pathway: D-Amino acid metabolism - Fastidiosipila sanguinis
KEGG pathway fsa00470
Organism: Fastidiosipila sanguinis (Prokaryotes > Bacteria > Clostridia > Fastidiosipila)
Projected from a reference pathway through KEGG orthologs, so not all of it need apply to this organism.
Class: Metabolism > Metabolism of other amino acids

## Reactions
  L-Alanine <=> D-Alanine (R00401, EC 5.1.1.1). Catalysed by alanine racemase: alr (C5Q98_01190).
  D-Alanine => D-Alanyl-D-alanine. ATP + 2 D-Alanine <=> ADP + Orthophosphate + D-Alanyl-D-alanine (R01150, EC 6.3.2.4). Catalysed by D-alanine-D-alanine ligase: C5Q98_05390.
  D-Glutamine => D-Glutamate. D-Glutamine + H2O <=> D-Glutamate + Ammonia (R01579, EC 3.5.1.2). Catalysed by glutaminase: glsA (C5Q98_05755).
